Secondary metabolism > terpenoids > terpene biosynthesis
Aquilegia oxysepala, MapMan bin assignment (PLAZA 5.0)

Identifier: 9.1.4
Parent bin: Secondary metabolism > terpenoids
Child terms with annotated genes: Secondary metabolism > terpenoids > terpene biosynthesis > isopentenyl phosphate kinase (1); Secondary metabolism > terpenoids > terpene biosynthesis > mono-/sesquiterpene-/diterpene synthase (28); Secondary metabolism > terpenoids > terpene biosynthesis > triterpenoid synthase (12)

Secondary metabolism > terpenoids > terpene biosynthesis > isopentenyl phosphate kinase (1):
Aqoxy3G03518

Secondary metabolism > terpenoids > terpene biosynthesis > mono-/sesquiterpene-/diterpene synthase (28):
Aqoxy4G01917, Aqoxy1G03835, Aqoxy7G02894, Aqoxy4G01915, Aqoxy151s002, Aqoxy4G01123, Aqoxy6G01247, Aqoxy4G01898, Aqoxy4G01916, Aqoxy1G03723, Aqoxy4G01906, Aqoxy7G02897, Aqoxy4G01904, Aqoxy1G03643, Aqoxy5G03709, Aqoxy7G04166, Aqoxy1G04006, Aqoxy4G01085, Aqoxy7G02682, Aqoxy1G03710, Aqoxy4G01082, Aqoxy4G01908, Aqoxy4G00821, Aqoxy4G01907, Aqoxy1G03774,
Aqoxy1G04168, Aqoxy4G01900, Aqoxy4G00272

Secondary metabolism > terpenoids > terpene biosynthesis > triterpenoid synthase (12):
Aqoxy1G01425, Aqoxy1G03437, Aqoxy1G04078, Aqoxy1G04080, Aqoxy1G04082, Aqoxy3G01906, Aqoxy4G01427, Aqoxy5G03704, Aqoxy5G03839, Aqoxy7G02540, Aqoxy7G02653, Aqoxy91s004
